Organism: Amborella trichopoda
Source: MapMan bin assignment (PLAZA 5.0)

Subunit U2AF1/U2AF35 (2):
ATR0605G350, ATR0820G024

Large subunit U2AF2/U2AF65 (2):
ATR0680G241, ATR0733G224

MapMan bin: RNA processing > pre-mRNA splicing > U2-type-intron-specific major spliceosome > U2 small nuclear ribonucleoprotein particle (snRNP) > U2AF pre-RNA splicing auxiliary factor heterodimer
Identifier: 16.2.1.2.11
Parent bin: RNA processing > pre-mRNA splicing > U2-type-intron-specific major spliceosome > U2 small nuclear ribonucleoprotein particle (snRNP)
Child terms with annotated genes: RNA processing > pre-mRNA splicing > U2-type-intron-specific major spliceosome > U2 small nuclear ribonucleoprotein particle (snRNP) > U2AF pre-RNA splicing auxiliary factor heterodimer > small subunit U2AF1/U2AF35 (2); RNA processing > pre-mRNA splicing > U2-type-intron-specific major spliceosome > U2 small nuclear ribonucleoprotein particle (snRNP) > U2AF pre-RNA splicing auxiliary factor heterodimer > large subunit U2AF2/U2AF65 (2)
